Glutathione metabolism in Leminorella richardii
Subsystem of 158841.3 (emmamglass/ProbioticsAndWomensHealth), a genome-scale metabolic model of Leminorella richardii. It holds 12 reactions and 14 genes.
The model file names no subsystems; reactions are grouped by the subsystem or pathway that their identifiers have in BiGG, VMH, KEGG or MetaCyc, so a group may be only a fragment of its pathway.
Gene identifiers with a prefix, such as lri:NCTC12151_03704, appear to be sequence matches in KEGG and can belong to other species.

1. (5-Glutamyl)-peptide:amino-acid 5-glutamyltransferase (rxn11997_c), EC 2.3.2.2
   R-S-Glutathione + H2O <-> R-S-Cysteinylglycine + L-Glutamate  (cytosol)
   Genes: lri:NCTC12151_03704

2. Gamma-Glutamylcysteine Synthetase (rxn27893_c), EC 6.3.2.2
   ATP + L-Glutamate + L-Cysteine -> gamma-Glutamylcysteine + ADP + Phosphate + H+  (cytosol)
   Genes: lri:NCTC12151_01058 or rav:AAT18_12605

3. Glutathione Synthase (rxn27892_c), EC 6.3.2.3
   ATP + Glycine + gamma-Glutamylcysteine -> ADP + Phosphate + GSH + H+  (cytosol)
   Genes: lri:NCTC12151_00523

4. gamma-L-Glutamyl-L-cysteinyl-glycine:spermidine ligase (ADP-forming) (rxn01403_c), EC 6.3.1.8, 6.3.1.9
   Spermidine + ATP + GSH -> Glutathionylspermidine + ADP + Phosphate + H+  (cytosol)
   Genes: lri:NCTC12151_03225 or hpr:PARA_09880

5. gamma-L-Glutamyl-L-cysteinyl-glycine:spermidine amidase (rxn01404_c), EC 3.5.1.-, 3.5.1.78
   H2O + Glutathionylspermidine <-> GSH + Spermidine  (cytosol)
   Genes: lri:NCTC12151_03225 or hpr:PARA_09880

6. Glutathione:L-Amino-Acid 5-Glutamyltransferase (rxn05952_c), EC 2.3.2.2
   L-Amino acid + GSH <-> (5-L-Glutamyl)-L-amino acid + Cys-Gly  (cytosol)
   Genes: lri:NCTC12151_03704

7. L-cysteinylglycine dipeptidase (rxn32991_c), EC 3.4.11.1, 3.4.11.2, 3.4.11.23
   Cys-Gly + H2O <-> Glycine + L-Cysteine  (cytosol)
   Genes: meg:DKB62_06195 or lri:NCTC12151_00872 or lri:NCTC12151_00821 or lri:NCTC12151_01442 or lri:NCTC12151_01101

8. Cytosol Aminopeptidase (rxn31689_c), EC 3.4.11.1, 3.4.11.2, 3.4.11.23
   R-S-Cysteinylglycine + H2O <-> R-S-Alanine + Glycine  (cytosol)
   Genes: meg:DKB62_06195 or lri:NCTC12151_00872 or lri:NCTC12151_00821 or lri:NCTC12151_01442 or lri:NCTC12151_01101

9. Glutathione Gamma-Glutamylaminopeptidase (rxn33431_c), EC 2.3.2.2, 3.4.19.13
   H2O + GSH <-> L-Glutamate + Cys-Gly  (cytosol)
   Genes: lri:NCTC12151_03704

10. Glutathione Reductase (Nadph) (rxn32133_c), EC 1.6.4.2, 1.8.1.7
   Oxidized glutathione + NADPH + H+ <-> NADP + 2 GSH  (cytosol)
   Genes: lri:NCTC12151_00176

11. S-adenosylmethioninamine:cadaverine 3-aminopropyltransferase (rxn12049_c), EC 2.5.1.16
   Cadaverine + S-Adenosylmethioninamine <-> Aminopropylcadaverine + H+ + 5-Methylthioadenosine  (cytosol)
   Genes: lri:NCTC12151_00925

12. Isocitrate Dehydrogenase (Nadp+) (rxn33806_c), EC 1.1.1.42
   NADP + Isocitrate -> NADPH + CO2 + 2-Oxoglutarate  (cytosol)
   Genes: lri:NCTC12151_01540

Genes: meg:DKB62_06195, lri:NCTC12151_00872, lri:NCTC12151_00821, lri:NCTC12151_01442, lri:NCTC12151_01101, lri:NCTC12151_03225, hpr:PARA_09880, lri:NCTC12151_01058, rav:AAT18_12605, lri:NCTC12151_00523, lri:NCTC12151_03704, lri:NCTC12151_00176, lri:NCTC12151_00925, lri:NCTC12151_01540